Pathway: Methane metabolism - Dichomitus squalens
KEGG pathway dsq00680
Organism: Dichomitus squalens (Eukaryotes > Fungi > Basidiomycetes > Agaricomycetes)
The steps and any description are KEGG's general ones. This genome's genes are matched to them by orthology.
Class: Metabolism > Energy metabolism

Methane is metabolized principally by methanotrophs and methanogens in the global carbon cycle. Methanotrophs consume methane as the only source of carbon, while methanogens produce methane as a metabolic byproduct. Methylotrophs, which are microorganisms that can obtain energy for growth by oxidizing one-carbon compounds, such as methanol and methane, are situated between methanotrophs and methanogens. Methanogens can obtain energy for growth by converting a limited number of substrates to methane under anaerobic conditions. Three types of methanogenic pathways are known: CO2 to methane, methanol to methane, and acetate to methane. Methanogens use 2-mercaptoethanesulfonate (CoM; coenzyme M) as the terminal methyl carrier in methanogenesis and have four enzymes for CoM biosynthesis. Coenzyme B-Coenzyme M heterodisulfide reductase (Hdr), requiring for the final reaction steps of methanogenic pathway, is divided into two types: cytoplasmic HdrABC in most methanogens and membrane-bound HdrED in Methanosarcina species. In methanotrophs and methyltrophs methane is oxidized to form formaldehyde, which is at the diverging point for further oxidation to CO2 for energy source and assimilation for biosynthesis. There are three pathways that convert formaldehyde to C2 or C3 compounds: serine pathway, ribulose monophosphate pathway, and xylulose monophosphate pathway. The first two pathways are found in prokaryotes and the third is found in yeast. As a special case of methylotrophs, various amines can be used as carbon sources in trimethylamine metabolism.

Formaldehyde assimilation, xylulose monophosphate pathway (module M00344, partly present):
1. Formaldehyde => Glycerone. Reaction R01440. No gene is listed for this step.
2. Glycerone => Glycerone phosphate. ATP + Glycerone <=> ADP + Glycerone phosphate (R01011, EC 2.7.1.29). Catalysed by triose/dihydroxyacetone kinase / FAD-AMP lyase (cyclizing): DICSQDRAFT_133811.
3. Glycerone phosphate <=> D-Fructose 1,6-bisphosphate. D-Fructose 1,6-bisphosphate <=> Glycerone phosphate + D-Glyceraldehyde 3-phosphate (R01068, EC 4.1.2.13). Catalysed by fructose-bisphosphate aldolase, class II: DICSQDRAFT_140000, DICSQDRAFT_87102.
4. D-Fructose 1,6-bisphosphate => D-Fructose 6-phosphate. D-Fructose 1,6-bisphosphate + H2O <=> D-Fructose 6-phosphate + Orthophosphate (R00762, EC 3.1.3.11). Catalysed by fructose-1,6-bisphosphatase I: DICSQDRAFT_165747.

Serine biosynthesis, glycerate-3P => serine (module M00020, partly present):
1. 3-Phospho-D-glycerate => 3-Phosphonooxypyruvate. 3-Phospho-D-glycerate + NAD+ <=> 3-Phosphonooxypyruvate + NADH + H+ (R01513, EC 1.1.1.95). Catalysed by D-3-phosphoglycerate dehydrogenase / 2-oxoglutarate reductase: DICSQDRAFT_142361.
2. 3-Phosphonooxypyruvate => O-Phospho-L-serine. O-Phospho-L-serine + 2-Oxoglutarate <=> 3-Phosphonooxypyruvate + L-Glutamate (R04173, EC 2.6.1.52). Catalysed by phosphoserine aminotransferase: DICSQDRAFT_177314.
3. O-Phospho-L-serine => L-Serine. Reaction R00582. No gene is listed for this step.

Further reactions:
Glycine => L-Serine. 5,10-Methylenetetrahydrofolate + Glycine + H2O <=> Tetrahydrofolate + L-Serine (R00945, EC 2.1.2.1). Catalysed by glycine hydroxymethyltransferase: DICSQDRAFT_178906.
L-Serine => Hydroxypyruvate. L-Serine + Glyoxylate <=> Hydroxypyruvate + Glycine (R00588, EC 2.6.1.45). Catalysed by alanine-glyoxylate transaminase / serine-glyoxylate transaminase / serine-pyruvate transaminase: DICSQDRAFT_144832.
2-Phospho-D-glycerate <=> Phosphoenolpyruvate. 2-Phospho-D-glycerate <=> Phosphoenolpyruvate + H2O (R00658, EC 4.2.1.11). Catalysed by enolase 1/2/3: DICSQDRAFT_96763.
Acetate <=> Acetyl phosphate. ATP + Acetate <=> ADP + Acetyl phosphate (R00315, EC 2.7.2.1). Catalysed by acetate kinase: DICSQDRAFT_51890.
Acetate <=> Acetyl-CoA. ATP + Acetate + CoA <=> AMP + Diphosphate + Acetyl-CoA (R00235, EC 6.2.1.1). Catalysed by acetyl-CoA synthetase: DICSQDRAFT_138153.
D-Fructose 6-phosphate => D-Fructose 1,6-bisphosphate. ATP + D-Fructose 6-phosphate <=> ADP + D-Fructose 1,6-bisphosphate (R00756, EC 2.7.1.11). Catalysed by 6-phosphofructokinase 1: DICSQDRAFT_80759.
L-Serine => 5,10-Methylenetetrahydromethanopterin. L-Serine + 5,6,7,8-Tetrahydromethanopterin <=> 5,10-Methylenetetrahydromethanopterin + Glycine + H2O (R09099, EC 2.1.2.1). Catalysed by glycine hydroxymethyltransferase: DICSQDRAFT_178906.
2-Phospho-D-glycerate <=> 3-Phospho-D-glycerate (R01518, EC 5.4.2.11, 5.4.2.12). Catalysed by 2,3-bisphosphoglycerate-independent phosphoglycerate mutase: DICSQDRAFT_151721; 2,3-bisphosphoglycerate-dependent phosphoglycerate mutase: DICSQDRAFT_98036.
Formate => CO2. Formate + NAD+ <=> H+ + CO2 + NADH (R00519, EC 1.17.1.9). Catalysed by formate dehydrogenase: DICSQDRAFT_169057, DICSQDRAFT_51840, DICSQDRAFT_88541.
S-(Hydroxymethyl)glutathione => S-Formylglutathione. S-(Hydroxymethyl)glutathione + NAD+ <=> S-Formylglutathione + NADH + H+ (R06983, EC 1.1.1.284). Catalysed by S-(hydroxymethyl)glutathione dehydrogenase / alcohol dehydrogenase: DICSQDRAFT_135122.
S-Formylglutathione => Formate. S-Formylglutathione + H2O <=> Formate + Glutathione (R00527, EC 3.1.2.12). Catalysed by S-formylglutathione hydrolase: DICSQDRAFT_142470.
Methanol => Formaldehyde. Methanol + Oxygen <=> Formaldehyde + Hydrogen peroxide (R00608, EC 1.1.3.13). Catalysed by alcohol oxidase: DICSQDRAFT_157363, DICSQDRAFT_149587, DICSQDRAFT_173648, DICSQDRAFT_181599.
